Ribosome 30S subunit in Apilactobacillus kunkeei DSMZ 12361

Genome GCF_019575995.1 (Bacilli); 21 of 21 orthologous groups present.

- RpsA, Ribosomal protein S1 (COG0539): K2W83_RS03890 (WP_053795478.1, 401 aa)
- RpsB, Ribosomal protein S2 (COG0052): K2W83_RS04240 (WP_034531696.1, 248 aa)
- RpsC, Ribosomal protein S3 (COG0092): K2W83_RS05195 (WP_034531504.1, 223 aa)
- RpsD, Ribosomal protein S4 or related protein (COG0522): K2W83_RS02575 (WP_034532104.1, 202 aa)
- RpsE, Ribosomal protein S5 (COG0098): K2W83_RS05140 (WP_034531520.1, 167 aa)
- RpsF, Ribosomal protein S6 (COG0360): K2W83_RS00050 (WP_034530636.1, 96 aa)
- RpsG, Ribosomal protein S7 (COG0049): K2W83_RS05240 (WP_034531493.1, 156 aa)
- RpsH, Ribosomal protein S8 (COG0096): K2W83_RS05155 (WP_034531516.1, 132 aa)
- RpsI, Ribosomal protein S9 (COG0103): K2W83_RS05060 (WP_034531546.1, 130 aa)
- RpsJ, Ribosomal protein S10 (COG0051): K2W83_RS05230 (WP_034531495.1, 102 aa)
- RpsK, Ribosomal protein S11 (COG0100): K2W83_RS05100 (WP_034531534.1, 129 aa)
- RpsL, Ribosomal protein S12 (COG0048): K2W83_RS05245 (WP_034531492.1, 137 aa)
- RpsM, Ribosomal protein S13 (COG0099): K2W83_RS05105 (WP_034531532.1, 121 aa)
- RpsN, Ribosomal protein S14 (COG0199): K2W83_RS05160 (WP_034531514.1, 61 aa)
- RpsO, Ribosomal protein S15P/S13E (COG0184): K2W83_RS04365 (WP_054450187.1, 89 aa)
- RpsP, Ribosomal protein S16 (COG0228): K2W83_RS03495 (WP_034531094.1, 91 aa)
- RpsQ, Ribosomal protein S17 (COG0186): K2W83_RS05180 (WP_034531507.1, 86 aa)
- RpsR, Ribosomal protein S18 (COG0238): K2W83_RS00060 (WP_034530639.1, 78 aa)
- RpsS, Ribosomal protein S19 (COG0185): K2W83_RS05205 (WP_034531502.1, 91 aa)
- RpsT, Ribosomal protein S20 (COG0268): K2W83_RS04370 (WP_034531745.1, 82 aa)
- RpsU, Ribosomal protein S21 (COG0828): K2W83_RS04035 (WP_034530758.1, 64 aa)
